AGORA2 Terrisporobacter glycolicus ERR2221120: Alanine and aspartate metabolism
Organism: Terrisporobacter glycolicus ERR2221120
9 reactions and 16 genes.

1. Alanine glyoxylate aminotransferase (irreversible), EC 2.6.1.44
   L-alanine + glyoxylate => Glycine + Pyruvate  (cytosol)
   Genes: unknown gene and ERR2221120.contigs.RAST.CDS.2566

2. Alanine Racemase, EC 5.1.1.1
   L-alanine <=> D-alanine  (cytosol)
   Genes: ERR2221120.contigs.RAST.CDS.859 or ERR2221120.contigs.RAST.CDS.808

3. D-alanine--D-alanine ligase (EC 6.3.2.4)
   2 D-alanine + ATP => ADP + D-Alanyl-D-alanine + H+ + phosphate  (cytosol)

4. Argininosuccinate Lyase, EC 4.3.2.1
   N(omega)-(L-Arginino)succinate <=> L-arginine + Fumarate  (cytosol)
   Genes: ERR2221120.contigs.RAST.CDS.3558

5. Argininosuccinate Synthase, EC 6.3.4.5
   L-aspartate + ATP + L-citrulline => AMP + N(omega)-(L-Arginino)succinate + H+ + Diphosphate  (cytosol)
   Genes: ERR2221120.contigs.RAST.CDS.2944

6. Asparagine Synthase (Glutamine-Hydrolysing), EC 6.3.5.4
   L-aspartate + ATP + L-glutamine + H2O => AMP + L-asparagine + L-glutamate + H+ + Diphosphate  (cytosol)
   Genes: ERR2221120.contigs.RAST.CDS.2355

7. L-Asparagine Amidohydrolase / Cyanoamino Acid Metabolism / Nitrogen Metabolism Ec:3.5.1.1 Ec:3.5.1.38
   L-asparagine + H2O => L-aspartate + Ammonium  (cytosol)
   Genes: ERR2221120.contigs.RAST.CDS.594

8. asparagine synthetase, EC 6.3.1.1
   L-aspartate + ATP + Ammonium => AMP + L-asparagine + H+ + Diphosphate  (cytosol)
   Genes: ERR2221120.contigs.RAST.CDS.3373

9. Aspartate Transaminase, EC 2.6.1.1
   2-Oxoglutarate + L-aspartate <=> L-glutamate + Oxaloacetate  (cytosol)
   Genes: ERR2221120.contigs.RAST.CDS.3036 or ERR2221120.contigs.RAST.CDS.717 or ERR2221120.contigs.RAST.CDS.3622 or ERR2221120.contigs.RAST.CDS.479 or ERR2221120.contigs.RAST.CDS.1745 or ERR2221120.contigs.RAST.CDS.2079 or ERR2221120.contigs.RAST.CDS.3091 or ERR2221120.contigs.RAST.CDS.3040